One subsystem of AGORA2 Paenibacillus senegalimassiliensis CCUG 69869, a genome-scale metabolic model of Paenibacillus senegalimassiliensis CCUG 69869, version 2.01: 22 reactions and 22 genes.
Reactions are grouped by the subsystem they have in other AGORA2 strains.

1. acetylornithine transaminase, EC 2.6.1.11
   N(2)-acetyl-L-ornithine + 2-Oxoglutarate <=> 2-acetamido-5-oxopentanoate + L-glutamate  (cytoplasm)
   Genes: BN3279_RS07180
   MetaNetX MNXR30610

2. glutamate 5-kinase, EC 2.7.2.11
   ATP + L-glutamate => ADP + L-Glutamate 5-phosphate  (cytoplasm)
   Genes: BN3279_RS17935
   MetaNetX MNXR32778

3. Glutamate-5-semialdehyde dehydrogenase, reversible, EC 1.2.1.41
   L-Glutamate 5-phosphate + H+ + NADPH <=> L-Glutamate 5-semialdehyde + NADP+ + phosphate  (cytoplasm)
   Genes: BN3279_RS17930
   MetaNetX MNXR2454

4. ornithine transacetylase, EC 2.3.1.35
   N(2)-acetyl-L-ornithine + L-glutamate <=> N-acetyl-L-glutamate(2-) + Ornithine  (cytoplasm)
   Genes: BN3279_RS07190
   MetaNetX MNXR32051

5. acetylglutamate kinase, EC 2.7.2.8
   N-acetyl-L-glutamate(2-) + ATP => N-acetyl-L-gamma-glutamyl phosphate(3-) + ADP  (cytoplasm)
   Genes: BN3279_RS07185
   MetaNetX MNXR382

6. Adenosylmethionine Decarboxylase, EC 4.1.1.50
   S-Adenosyl-L-methionine + H+ => S-Adenosylmethioninamine + CO2  (cytoplasm)
   Genes: BN3279_RS05610
   Rhea 15984; KEGG R00178; MetaNetX MNXR95455

7. allophanate hydrolase, EC 3.5.1.54
   Allophanate + H2O + 3 H+ => 2 CO2 + 2 Ammonium  (cytoplasm)
   Genes: BN3279_RS09035
   MetaNetX MNXR81667

8. amidase, EC 3.5.1.4
   4-Guanidinobutanamide + H2O => 4-Guanidinobutanoate + Ammonium  (cytoplasm)
   Genes: BN3279_RS17940
   MetaNetX MNXR81677

9. amidase, EC 3.5.1.4
   H2O + 2-Phenylacetamide => Ammonium + phenylacetate  (cytoplasm)
   Genes: BN3279_RS17940
   MetaNetX MNXR81678

10. amidase, EC 3.5.1.4
   Acetamide + H2O => Acetate + Ammonium  (cytoplasm)
   Genes: BN3279_RS17940
   MetaNetX MNXR81680

11. amidase, EC 3.5.1.4
   Acrylamide + H2O => acrylate + Ammonium  (cytoplasm)
   Genes: BN3279_RS17940
   MetaNetX MNXR81681

12. arginine decarboxylase, EC 4.1.1.19
   L-arginine + H+ => agmatinium(2+) + CO2  (cytoplasm)
   Genes: BN3279_RS16555
   MetaNetX MNXR778

13. Agmantine deiminase, EC 3.5.3.12
   agmatinium(2+) + H2O => N-Carbamoylputrescine + Ammonium  (cytoplasm)
   Genes: BN3279_RS08515
   MetaNetX MNXR81576

14. N-Carbamoylputrescine amidase, EC 3.5.1.53
   H2O + 2 H+ + N-Carbamoylputrescine => CO2 + Ammonium + Putrescine  (cytoplasm)
   Genes: BN3279_RS08510
   MetaNetX MNXR82011

15. carboxyspermidine:NADP+ oxidoreductase, EC 1.5.1.43
   L-Aspartate 4-semialdehyde + NADPH + Putrescine <=> Carboxyspermidine + H2O + NADP+  (cytoplasm)
   Genes: BN3279_RS09100

16. carboxyspermidine decarboxylase, EC 4.1.1, 4.1.1.96
   Carboxyspermidine + 2 H+ => CO2 + Spermidine  (cytoplasm)
   Genes: BN3279_RS09105

17. 2-dehydro-3-deoxy-phosphogluconate aldolase, EC 4.1.2.14
   4-hydroxy-2-oxoglutarate(2-) <=> glyoxylate + Pyruvate  (cytoplasm)
   Genes: (BN3279_RS02205 or BN3279_RS22065 or BN3279_RS15415) and (BN3279_RS02205 or BN3279_RS15415 or BN3279_RS22065)
   MetaNetX MNXR1487

18. 5-Methylthio-5-Deoxy-D-Ribulose 1-Phosphate Dehydratase, EC 4.2.1.109
   5-Methylthio-5-deoxy-D-ribulose 1-phosphate => 2,3-diketo-5-methylthio-1-phosphopentane + H2O  (cytoplasm)
   Genes: BN3279_RS17920
   Rhea 15552; KEGG R07392; MetaNetX MNXR101445

19. N-Methylimidazolidine-2,4-dione amidohydrolase (ATP-hydrolysing)
   ATP + 2 H2O + N-Methylhydantoin <=> ADP + 2 H+ + N-Carbamoylsarcosine + phosphate  (cytoplasm)
   Genes: BN3279_RS10865 or BN3279_RS10870

20. methylthioadenosine nucleosidase, EC 3.2.2.16
   5-Methylthioadenosine + H2O => 5-Methylthio-D-ribose + Adenine  (cytoplasm)
   Genes: BN3279_RS16620 and BN3279_RS16620
   MetaNetX MNXR3638

21. L-ProlineNADP+ 5-oxidoreductase, EC 1.5.1.2
   NADP+ + L-proline <=> 1-Pyrroline-5-carboxylate + 2 H+ + NADPH  (cytoplasm)
   Genes: BN3279_RS17925 or BN3279_RS15545
   MetaNetX MNXR7299

22. L-ProlineNAD+ 5-Oxidoreductase, EC 1.5.1.2, 1.5.99.8
   NAD+ + L-proline => 1-Pyrroline-5-carboxylate + 2 H+ + NADH  (cytoplasm)
   Genes: BN3279_RS17925
   Rhea 14108; KEGG R01248; MetaNetX MNXR102303

Genes: BN3279_RS07185, BN3279_RS07180, BN3279_RS05610, BN3279_RS08515, BN3279_RS09035, BN3279_RS17940, BN3279_RS16555, BN3279_RS09105, BN3279_RS09100, BN3279_RS02205, BN3279_RS22065, BN3279_RS15415, BN3279_RS17930, BN3279_RS17935, BN3279_RS17920, BN3279_RS10865, BN3279_RS10870, BN3279_RS16620, BN3279_RS08510, BN3279_RS07190, BN3279_RS17925, BN3279_RS15545

Subsystem: Arginine and proline metabolism